# Selenocompound metabolism - Catenulispora acidiphila
KEGG pathway cai00450
Organism: Catenulispora acidiphila (Prokaryotes > Bacteria > Actinomycetota > Catenulispora)
Projected from a reference pathway through KEGG orthologs, so not all of it need apply to this organism.
Class: Metabolism > Metabolism of other amino acids

Reactions
  Hydrogen selenide => Selenophosphoric acid. ATP + Hydrogen selenide + H2O <=> AMP + Selenophosphoric acid + Orthophosphate (R03595, EC 2.7.9.3). Catalysed by selenide, water dikinase: Caci_0549, Caci_5690.
  L-Seryl-tRNA(Sec) + Selenophosphoric acid => L-Selenocysteinyl-tRNA(Sec). L-Seryl-tRNA(Sec) + Selenophosphoric acid <=> L-Selenocysteinyl-tRNA(Sec) + Orthophosphate (R08219, EC 2.9.1.1). Catalysed by L-seryl-tRNA(Ser) seleniumtransferase: Caci_5689.
  Selenate => Adenylyl selenate. ATP + Selenate <=> Diphosphate + Adenylyl selenate (R04929, EC 2.7.7.4). Catalysed by sulfate adenylyltransferase subunit 1: Caci_6267, Caci_6308, Caci_7379; sulfate adenylyltransferase subunit 2: Caci_6268, Caci_6307, Caci_7378.
  L-Selenocysteine => L-Selenocystathionine. O-Phosphorylhomoserine + L-Selenocysteine <=> L-Selenocystathionine + Orthophosphate (R04944, EC 2.5.1.48). Catalysed by cystathionine gamma-synthase: Caci_0658.
  L-Selenocystathionine => Selenohomocysteine. L-Selenocystathionine + H2O <=> Selenohomocysteine + Ammonia + Pyruvate (R04941, EC 4.4.1.13). Catalysed by cysteine-S-conjugate beta-lyase: Caci_6332.
  Selenohomocysteine => L-Selenomethionine. Selenohomocysteine + 5-Methyltetrahydropteroyltri-L-glutamate <=> L-Selenomethionine + Tetrahydropteroyltri-L-glutamate (R09365, EC 2.1.1.13). Catalysed by 5-methyltetrahydrofolate--homocysteine methyltransferase: Caci_5363.
  L-Selenomethionine => Methaneselenol. L-Selenomethionine + H2O <=> Methaneselenol + Ammonia + 2-Oxobutanoate (R04770, EC 4.4.1.11). Catalysed by methionine-gamma-lyase: Caci_5539.
  L-Selenocysteine => L-Selenocystathionine. O-Succinyl-L-homoserine + L-Selenocysteine <=> L-Selenocystathionine + Succinate (R04946, EC 2.5.1.48). Catalysed by cystathionine gamma-synthase: Caci_0658.
